Alpha-ribazole biosynthesis in Euzebya pacifica

Class: Nucleoside biosynthesis. Proteins placed by automatic annotation (unreviewed entries).

Sub-pathway: alpha-ribazole from 5,6-dimethylbenzimidazole
Step 1 of 2: nicotinate-nucleotide--dimethylbenzimidazole phosphoribosyltransferase (EC 2.4.2.21). Genes: DVS28_a2601 (A0A346XYI4)
  5,6-dimethylbenzimidazole + nicotinate beta-D-ribonucleotide = alpha-ribazole 5'-phosphate + nicotinate + H(+) [RHEA:11196]
